A KEGG organism pathway
Organism: Rhizobium acidisoli (Prokaryotes > Bacteria > Alphaproteobacteria > Rhizobium)
The steps and any description are KEGG's general ones. This genome's genes are matched to them by orthology.

Reaction sequence 1 (genes listed for only part of it)
(1) Malonyl-[acyl-carrier protein] => Malonyl-[acp] methyl ester. Reaction R09543. No gene is listed for this step.
(2) Malonyl-[acp] methyl ester => 3-Ketoglutaryl-[acp] methyl ester. Malonyl-[acp] methyl ester + Malonyl-[acyl-carrier protein] <=> 3-Ketoglutaryl-[acp] methyl ester + CO2 + Acyl-carrier protein (R10115, EC 2.3.1.179, 2.3.1.41). Catalysed by 3-oxoacyl-[acyl-carrier-protein] synthase I: CO657_20915; 3-oxoacyl-[acyl-carrier-protein] synthase II: fabF (CO657_05615), fabF (CO657_08790), CO657_10800, CO657_10805.
(3) 3-Ketoglutaryl-[acp] methyl ester => 3-Hydroxyglutaryl-[acp] methyl ester. 3-Ketoglutaryl-[acp] methyl ester + NADPH + H+ <=> 3-Hydroxyglutaryl-[acp] methyl ester + NADP+ (R10116, EC 1.1.1.100). Catalysed by 3-oxoacyl-[acyl-carrier protein] reductase: CO657_03845, CO657_05030, fabG (CO657_05605), CO657_15895, CO657_18695, CO657_27705, CO657_30055, CO657_32835.
(4) 3-Hydroxyglutaryl-[acp] methyl ester => Enoylglutaryl-[acp] methyl ester. 3-Hydroxyglutaryl-[acp] methyl ester <=> Enoylglutaryl-[acp] methyl ester + H2O (R10117, EC 4.2.1.59). Catalysed by 3-hydroxyacyl-[acyl-carrier-protein] dehydratase: fabZ (CO657_08115), CO657_10810, CO657_21625.
(5) Enoylglutaryl-[acp] methyl ester => Glutaryl-[acp] methyl ester. Enoylglutaryl-[acp] methyl ester + NADPH + H+ <=> Glutaryl-[acp] methyl ester + NADP+ (R10118, EC 1.3.1.10). Catalysed by enoyl-[acyl-carrier protein] reductase I: fabI (CO657_03125), fabI (CO657_20920).
(6) Glutaryl-[acp] methyl ester => 3-Ketopimeloyl-[acp] methyl ester. Glutaryl-[acp] methyl ester + Malonyl-[acyl-carrier protein] <=> 3-Ketopimeloyl-[acp] methyl ester + CO2 + Acyl-carrier protein (R10119, EC 2.3.1.179, 2.3.1.41). Catalysed by 3-oxoacyl-[acyl-carrier-protein] synthase I: CO657_20915; 3-oxoacyl-[acyl-carrier-protein] synthase II: fabF, CO657_10800, CO657_10805.
(7) 3-Ketopimeloyl-[acp] methyl ester => 3-Hydroxypimeloyl-[acp] methyl ester. 3-Ketopimeloyl-[acp] methyl ester + NADPH + H+ <=> 3-Hydroxypimeloyl-[acp] methyl ester + NADP+ (R10120, EC 1.1.1.100). Catalysed by 3-oxoacyl-[acyl-carrier protein] reductase: CO657_03845, CO657_05030, fabG, CO657_15895, CO657_18695, CO657_27705, CO657_30055, CO657_32835.
(8) 3-Hydroxypimeloyl-[acp] methyl ester => Enoylpimeloyl-[acp] methyl ester. 3-Hydroxypimeloyl-[acp] methyl ester <=> Enoylpimeloyl-[acp] methyl ester + H2O (R10121, EC 4.2.1.59). Catalysed by 3-hydroxyacyl-[acyl-carrier-protein] dehydratase: fabZ, CO657_10810, CO657_21625.
(9) Enoylpimeloyl-[acp] methyl ester => Pimeloyl-[acyl-carrier protein] methyl ester. Enoylpimeloyl-[acp] methyl ester + NADPH + H+ <=> Pimeloyl-[acyl-carrier protein] methyl ester + NADP+ (R10122, EC 1.3.1.10). Catalysed by enoyl-[acyl-carrier protein] reductase I: fabI.
(10) Pimeloyl-[acyl-carrier protein] methyl ester => Pimeloyl-[acyl-carrier protein]. Reaction R09725. No gene is listed for this step.

Further reactions
* Pimeloyl-[acyl-carrier protein] => 8-Amino-7-oxononanoate. Pimeloyl-[acyl-carrier protein] + L-Alanine <=> 8-Amino-7-oxononanoate + Acyl-carrier protein + CO2 (R10124, EC 2.3.1.47). Catalysed by 8-amino-7-oxononanoate synthase: CO657_24925, CO657_32795.
* Pimeloyl-CoA => 8-Amino-7-oxononanoate. Pimeloyl-CoA + L-Alanine <=> 8-Amino-7-oxononanoate + CoA + CO2 (R03210, EC 2.3.1.47). Catalysed by 8-amino-7-oxononanoate synthase: CO657_24925, CO657_32795.
* Biotin => Biotinyl-5'-AMP. ATP + Biotin <=> Diphosphate + Biotinyl-5'-AMP (R01074, EC 6.3.4.15). Catalysed by BirA family transcriptional regulator, biotin operon repressor / biotin---[acetyl-CoA-carboxylase] ligase: CO657_06415.
* Biotinyl-5'-AMP => Holo-[carboxylase]. Biotinyl-5'-AMP + Apo-[carboxylase] <=> AMP + Holo-[carboxylase] (R05145, EC 6.3.4.15). Catalysed by BirA family transcriptional regulator, biotin operon repressor / biotin---[acetyl-CoA-carboxylase] ligase: CO657_06415.

Name of this pathway: Biotin metabolism - Rhizobium acidisoli
KEGG pathway rad00780
Class: Metabolism > Metabolism of cofactors and vitamins

Biotin (vitamin H or vitamin B7) is the essential cofactor of biotin-dependent carboxylases, such as pyruvate carboxylase and acetyl-CoA carboxylase. Mammals cannot synthesize biotin, while in bacteria, fungi, and plants it is synthesized from pimelate thioester through different pathways. In E. coli and many organisms, pimelate thioester is derived from malonyl-ACP. The pathway starts with the methylation to malonyl-ACP methyl ester, followed by the fatty acid chain elongation cycle to form pimeloyl-ACP methyl ester, which is then demethylated to form pimeloyl-ACP. Pimeloyl-ACP is converted to biotin through the final four steps in the biotin bicyclic ring assembly, which are conserved among biotin-producing organisms. In B. subtilis, biotin is derived from pimeloyl-ACP formed by oxidative cleavage of long-chain acyl-ACPs. Some bacteria synthesize biotin from pimeloyl-CoA derived from pimelate. Biotin is covalently attached to biotin-dependent carboxylase by biotin protein ligase, also known as holocarboxylase synthase in mammals, to form an active holocarboxylase. After degradation of the biotinylated carboxylase into biocytin, it is further degraded by biotinidase to release free biotin, which is recycled in holocarboxylase synthesis. Biotin is catabolized by beta-oxidation of the valeric acid side chain or oxidation of sulfur in the heterocyclic ring.
